Transport, Outer Membrane in Desulfospira joergensenii DSM 10085
Subsystem of EMBL GEMs Desulfospira joergensenii DSM 10085, a genome-scale metabolic model of Desulfospira joergensenii DSM 10085. It holds 16 reactions and 13 genes.
The model file names no subsystems; reactions are grouped by the subsystem or pathway that their identifiers have in BiGG, VMH, KEGG or MetaCyc, so a group may be only a fragment of its pathway.

1. 3-methylbutanoic acid transport via diffusion (extracellular to periplasm)
   3-Methylbutanoic acid [extracellular space] <-> 3-Methylbutanoic acid [periplasm]
   Genes: WP_022665522.1

2. Arsenate transporter (extracellular to periplasm)
   Arsenate [extracellular space] <-> Arsenate [periplasm]
   Genes: WP_022665522.1

3. Fe-enterobactin transport via ton system (extracellular)
   Fe-enterobactin [extracellular space] + H+ [periplasm] -> H+ [cytosol] + Fe-enterobactin [periplasm]
   Genes: (WP_022667519.1 and WP_022668212.1 and WP_022669172.1 and WP_027363063.1) or (WP_022668212.1 and WP_022669172.1 and WP_027363063.1 and WP_084681282.1)

4. Ferrioxamine E fe transport via diffusion extracellular to periplasm
   Ferrioxamine-E-fe [extracellular space] <-> Ferrioxamine-E-fe [periplasm]

5. Guanine transport via diffusion (extracellular to periplasm)
   Guanine [extracellular space] <-> Guanine [periplasm]
   Genes: WP_022665522.1

6. 4-hydroxyphenylacetate transport via diffusion (extracellular to periplasm)
   4-Hydroxyphenylacetate [extracellular space] <-> 4-Hydroxyphenylacetate [periplasm]

7. KDO(2)-lipid IV A transport via vector (periplasm to extracellular)
   KDO(2)-lipid IV(A) [periplasm] -> KDO(2)-lipid IV(A) [extracellular space]

8. Oxalate:Formate antiporter (extracellular to periplasm)
   Oxalate [extracellular space] <-> Oxalate [periplasm]
   Genes: WP_022665522.1

9. Salmochelin S4 Fe III transport via ton system extracellular
   H+ [periplasm] + Salmochelin-S4-Fe-III [extracellular space] -> H+ [cytosol] + Salmochelin-S4-Fe-III [periplasm]
   Genes: (WP_022665821.1 and WP_022667519.1 and WP_022668212.1 and WP_027363063.1) or (WP_022666016.1 and WP_022667519.1 and WP_022668212.1 and WP_027363063.1) or (WP_022667519.1 and WP_022668212.1 and WP_022668589.1 and WP_027363063.1) or (WP_022667519.1 and WP_022668212.1 and WP_022669172.1 and WP_027363063.1) or (WP_022667519.1 and WP_022668212.1 and WP_022669333.1 and WP_027363063.1) or (WP_022668212.1 and WP_022668589.1 and WP_027363063.1 and WP_084681282.1) or (WP_022668212.1 and WP_022669172.1 and WP_027363063.1 and WP_084681282.1)

10. Toluene  outer membrane porin transport
   Toluene [extracellular space] <-> Toluene [periplasm]
   Genes: WP_022665522.1

11. Vanillin transport via diffusion  extracellular to periplasm
   Vanillin [extracellular space] <-> Vanillin [periplasm]

12. Vanillate transport via diffusion  extracellular to periplasm
   Vanillate [extracellular space] <-> Vanillate [periplasm]

13. Novobiocin transport via diffusion (extracellular to periplasm)
   Novobiocin [extracellular space] <-> Novobiocin [periplasm]
   Genes: none (spontaneous)

14. Novobiocin transport via TolC system
   H+ [periplasm] + Novobiocin [periplasm] -> H+ [cytosol] + Novobiocin [extracellular space]
   Genes: WP_022669029.1 and WP_022669030.1 and WP_027363120.1

15. Rifampin transport via diffusion (extracellular to periplasm)
   Rifampin [extracellular space] <-> Rifampin [periplasm]
   Genes: none (spontaneous)

16. Rifampin transport via TolC system
   H+ [periplasm] + Rifampin [periplasm] -> H+ [cytosol] + Rifampin [extracellular space]
   Genes: WP_022669029.1 and WP_022669030.1 and WP_027363120.1

Genes: WP_022665522.1, WP_022667519.1, WP_022668212.1, WP_022669172.1, WP_027363063.1, WP_084681282.1, WP_022669029.1, WP_022669030.1, WP_027363120.1, WP_022665821.1, WP_022666016.1, WP_022668589.1, WP_022669333.1